Ubiquinone and other terpenoid-quinone biosynthesis - Franconibacter pulveris
KEGG pathway fpul00130
Organism: Franconibacter pulveris (Prokaryotes > Bacteria > Enterobacteria > Franconibacter)
Genes are placed on KEGG's reference pathway by orthology. The organism may not use every step.
Class: Metabolism > Metabolism of cofactors and vitamins

Ubiquinone (UQ), also called coenzyme Q, and plastoquinone (PQ) are electron carriers in oxidative phosphorylation and photosynthesis, respectively. The quinoid nucleus of ubiquinone is derived from the shikimate pathway; 4-hydroxybenzoate is directly formed from chorismate in bacteria, while it can be formed from either chorismate or tyrosine in yeast. The following biosynthesis of terpenoid moiety involves reactions of prenylation, decarboxylation, and three hydroxylations alternating with three methylations. The order of these reactions are somewhat different between bacteria and yeast. Phylloquinone (vitamin K1), menaquinone (vitamin K2), and tocopherol (vitamin E) are fat-soluble vitamins. Phylloquinone is a compound present in all photosynthetic plants serving as a cofactor for photosystem I-mediated electron transport. Menaquinone is an obligatory component of the electron-transfer pathway in bacteria.

Menaquinone biosynthesis, chorismate (+ polyprenyl-PP) => menaquinol (module M00116, complete in this genome)
1) Chorismate <=> Isochorismate (R01717, EC 5.4.4.2). Catalysed by isochorismate synthase: entC (ACBV55_16845); menaquinone-specific isochorismate synthase: menF (ACBV55_15930).
2) Isochorismate => 2-Succinyl-5-enolpyruvyl-6-hydroxy-3-cyclohexene-1-carboxylate. Isochorismate + 2-Oxoglutarate <=> 2-Succinyl-5-enolpyruvyl-6-hydroxy-3-cyclohexene-1-carboxylate + CO2 (R08165, EC 2.2.1.9). Catalysed by 2-succinyl-5-enolpyruvyl-6-hydroxy-3-cyclohexene-1-carboxylate synthase: menD (ACBV55_15925).
3) 2-Succinyl-5-enolpyruvyl-6-hydroxy-3-cyclohexene-1-carboxylate => (1R,6R)-6-Hydroxy-2-succinylcyclohexa-2,4-diene-1-carboxylate. 2-Succinyl-5-enolpyruvyl-6-hydroxy-3-cyclohexene-1-carboxylate <=> (1R,6R)-6-Hydroxy-2-succinylcyclohexa-2,4-diene-1-carboxylate + Pyruvate (R08166, EC 4.2.99.20). Catalysed by 2-succinyl-6-hydroxy-2,4-cyclohexadiene-1-carboxylate synthase: menH (ACBV55_15920).
4) (1R,6R)-6-Hydroxy-2-succinylcyclohexa-2,4-diene-1-carboxylate => 2-Succinylbenzoate. 2-Succinylbenzoate + H2O <=> (1R,6R)-6-Hydroxy-2-succinylcyclohexa-2,4-diene-1-carboxylate (R04031, EC 4.2.1.113). Catalysed by o-succinylbenzoate synthase: menC (ACBV55_15910).
5) 2-Succinylbenzoate => 2-Succinylbenzoyl-CoA. ATP + 2-Succinylbenzoate + CoA <=> AMP + Diphosphate + 2-Succinylbenzoyl-CoA (R04030, EC 6.2.1.26). Catalysed by o-succinylbenzoate---CoA ligase: menE (ACBV55_15905).
6) 2-Succinylbenzoyl-CoA <=> 1,4-Dihydroxy-2-naphthoyl-CoA. 2-Succinylbenzoyl-CoA <=> 1,4-Dihydroxy-2-naphthoyl-CoA + H2O (R07263, EC 4.1.3.36). Catalysed by naphthoate synthase: menB (ACBV55_15915).
7) 1,4-Dihydroxy-2-naphthoyl-CoA => 1,4-Dihydroxy-2-naphthoate. 1,4-Dihydroxy-2-naphthoyl-CoA + H2O <=> 1,4-Dihydroxy-2-naphthoate + CoA (R07262, EC 3.1.2.28). Catalysed by 1,4-dihydroxy-2-naphthoyl-CoA hydrolase: menI (ACBV55_13085).
8) 1,4-Dihydroxy-2-naphthoate + all-trans-Polyprenyl diphosphate => Demethylmenaquinol. all-trans-Polyprenyl diphosphate + 1,4-Dihydroxy-2-naphthoate <=> Demethylmenaquinol + Diphosphate + CO2 (R10757, EC 2.5.1.74). Catalysed by 1,4-dihydroxy-2-naphthoate polyprenyltransferase: menA (ACBV55_00455).
9) Demethylmenaquinol => Menaquinol. Demethylmenaquinol + S-Adenosyl-L-methionine <=> Menaquinol + S-Adenosyl-L-homocysteine (R09736, EC 2.1.1.163). Catalysed by demethylmenaquinone methyltransferase / 2-methoxy-6-polyprenyl-1,4-benzoquinol methylase: ubiE (ACBV55_00970).

Ubiquinone biosynthesis, prokaryotes, chorismate (+ polyprenyl-PP) => ubiquinol (module M00117, complete in this genome)
1) Chorismate <=> 4-Hydroxybenzoate. 4-Hydroxybenzoate + Pyruvate <=> Chorismate (R01302, EC 4.1.3.40). Catalysed by chorismate lyase: ubiC (ACBV55_01440).
2) 4-Hydroxybenzoate + all-trans-Polyprenyl diphosphate => 4-Hydroxy-3-polyprenylbenzoate. all-trans-Polyprenyl diphosphate + 4-Hydroxybenzoate <=> 4-Hydroxy-3-polyprenylbenzoate + Diphosphate (R05000, EC 2.5.1.39). Catalysed by 4-hydroxybenzoate polyprenyltransferase: ubiA (ACBV55_01445).
3) 4-Hydroxy-3-polyprenylbenzoate => 2-Polyprenylphenol. 2-Polyprenylphenol + CO2 <=> 4-Hydroxy-3-polyprenylbenzoate (R04985, EC 4.1.1.98). Catalysed by 4-hydroxy-3-polyprenylbenzoate decarboxylase: ubiD (ACBV55_01015); flavin prenyltransferase: ACBV55_16140.
4) 2-Polyprenylphenol => 2-Polyprenyl-6-hydroxyphenol. 2-Polyprenylphenol + NADPH + H+ + Oxygen <=> 2-Polyprenyl-6-hydroxyphenol + NADP+ + H2O (R08768, EC 1.14.13.240). Catalysed by 2-polyprenylphenol 6-hydroxylase: ubiI (ACBV55_18855).
5) 2-Polyprenyl-6-hydroxyphenol => 2-Polyprenyl-6-methoxyphenol. 2-Polyprenyl-6-hydroxyphenol + S-Adenosyl-L-methionine <=> 2-Polyprenyl-6-methoxyphenol + S-Adenosyl-L-homocysteine (R08769, EC 2.1.1.222). Catalysed by 2-polyprenyl-6-hydroxyphenyl methylase / 3-demethylubiquinone-9 3-methyltransferase: ubiG (ACBV55_15860).
6) 2-Polyprenyl-6-methoxyphenol => 2-Methoxy-6-all-trans-polyprenyl-1,4-benzoquinol. 2-Polyprenyl-6-methoxyphenol + Oxygen <=> 2-Methoxy-6-all-trans-polyprenyl-1,4-benzoquinol + H2O (R12658, EC 1.14.13.-). Catalysed by 2-octaprenyl-6-methoxyphenol hydroxylase: ubiH (ACBV55_18860).
7) 2-Methoxy-6-all-trans-polyprenyl-1,4-benzoquinol => 5-Methoxy-2-methyl-3-(all-trans-polyprenyl)benzene-1,4-diol. S-Adenosyl-L-methionine + 2-Methoxy-6-all-trans-polyprenyl-1,4-benzoquinol <=> S-Adenosyl-L-homocysteine + 5-Methoxy-2-methyl-3-(all-trans-polyprenyl)benzene-1,4-diol (R09737, EC 2.1.1.201). Catalysed by demethylmenaquinone methyltransferase / 2-methoxy-6-polyprenyl-1,4-benzoquinol methylase: ubiE.
8) 5-Methoxy-2-methyl-3-(all-trans-polyprenyl)benzene-1,4-diol => 3-Demethylubiquinol. 5-Methoxy-2-methyl-3-(all-trans-polyprenyl)benzene-1,4-diol + Reduced acceptor + Oxygen <=> 3-Demethylubiquinol + Acceptor + H2O (R12067, EC 1.14.99.60). Catalysed by 3-demethoxyubiquinol 3-hydroxylase: ubiF (ACBV55_06095).
9) 3-Demethylubiquinol => Ubiquinol. S-Adenosyl-L-methionine + 3-Demethylubiquinol <=> S-Adenosyl-L-homocysteine + Ubiquinol (R12657, EC 2.1.1.64). Catalysed by 2-polyprenyl-6-hydroxyphenyl methylase / 3-demethylubiquinone-9 3-methyltransferase: ubiG.

Ubiquinone biosynthesis, O2-independent, prokaryotes, chorismate (+ polyprenyl-PP) => ubiquinol (module M00989, complete in this genome)
1) Chorismate <=> 4-Hydroxybenzoate. Reaction R01302 (ubiC), as in step 1 of module M00117.
2) 4-Hydroxybenzoate + all-trans-Polyprenyl diphosphate => 4-Hydroxy-3-polyprenylbenzoate. Reaction R05000 (ubiA), as in step 2 of module M00117.
3) 4-Hydroxy-3-polyprenylbenzoate => 2-Polyprenylphenol. Reaction R04985 (ubiD, ACBV55_16140), as in step 3 of module M00117.
4) 2-Polyprenylphenol => 2-Polyprenyl-6-hydroxyphenol. 2-Polyprenylphenol + Prephenate + Acceptor <=> 2-Polyprenyl-6-hydroxyphenol + Phenylpyruvate + CO2 + Reduced acceptor (R13439, EC 1.97.1.15). Catalysed by 2-(all-trans-polyprenyl)phenol 6-hydroxylase (prephenate) UbiU: ACBV55_20040; 2-(all-trans-polyprenyl)phenol 6-hydroxylase (prephenate) UbiV: ACBV55_20045.
5) 2-Polyprenyl-6-hydroxyphenol => 2-Polyprenyl-6-methoxyphenol. Reaction R08769 (ubiG), as in step 5 of module M00117.
6) 2-Polyprenyl-6-methoxyphenol => 2-Methoxy-6-all-trans-polyprenyl-1,4-benzoquinol. 2-Polyprenyl-6-methoxyphenol + Prephenate + Acceptor <=> 2-Methoxy-6-all-trans-polyprenyl-1,4-benzoquinol + Phenylpyruvate + CO2 + Reduced acceptor (R13440, EC 1.97.1.15). Catalysed by 2-(all-trans-polyprenyl)phenol 6-hydroxylase (prephenate) UbiU: ACBV55_20040; 2-(all-trans-polyprenyl)phenol 6-hydroxylase (prephenate) UbiV: ACBV55_20045.
7) 2-Methoxy-6-all-trans-polyprenyl-1,4-benzoquinol => 5-Methoxy-2-methyl-3-(all-trans-polyprenyl)benzene-1,4-diol. Reaction R09737 (ubiE), as in step 7 of module M00117.
8) 5-Methoxy-2-methyl-3-(all-trans-polyprenyl)benzene-1,4-diol => 3-Demethylubiquinol. 5-Methoxy-2-methyl-3-(all-trans-polyprenyl)benzene-1,4-diol + Prephenate + Acceptor <=> 3-Demethylubiquinol + Phenylpyruvate + CO2 + Reduced acceptor (R13441, EC 1.97.1.15). Catalysed by 2-(all-trans-polyprenyl)phenol 6-hydroxylase (prephenate) UbiU: ACBV55_20040; 2-(all-trans-polyprenyl)phenol 6-hydroxylase (prephenate) UbiV: ACBV55_20045.
9) 3-Demethylubiquinol => Ubiquinol. Reaction R12657 (ubiG), as in step 9 of module M00117.

Further reactions
  Phylloquinone => Phylloquinol. Phylloquinone + NADH + H+ <=> Phylloquinol + NAD+ (R03816, EC 1.6.5.2). Catalysed by NAD(P)H dehydrogenase (quinone): ACBV55_01785; NAD(P)H dehydrogenase (quinone): wrbA (ACBV55_07570); NAD(P)H dehydrogenase (quinone): ACBV55_02135.
  Links 2-Polyprenyl-3-methyl-6-methoxy-1,4-benzoquinone and 2-Polyprenyl-3-methyl-5-hydroxy-6-methoxy-1,4-benzoquinone. 2-Polyprenyl-3-methyl-6-methoxy-1,4-benzoquinone + Reduced acceptor + Oxygen <=> 2-Polyprenyl-3-methyl-5-hydroxy-6-methoxy-1,4-benzoquinone + Acceptor + H2O (R08775, EC 1.14.13.-). Catalysed by 3-demethoxyubiquinol 3-hydroxylase: ubiF.
  Menaquinone => Menaquinol. Menaquinone + H+ + NADH <=> Menaquinol + NAD+ (R02964, EC 1.6.5.2). Catalysed by NAD(P)H dehydrogenase (quinone): ACBV55_01785; NAD(P)H dehydrogenase (quinone): wrbA; NAD(P)H dehydrogenase (quinone): ACBV55_02135.
  2-Polyprenyl-6-methoxyphenol + Oxygen <=> 2-Polyprenyl-6-methoxy-1,4-benzoquinone + H2O (R08773, EC 1.14.13.-). Catalysed by 2-octaprenyl-6-methoxyphenol hydroxylase: ubiH.
  2-Polyprenyl-6-methoxy-1,4-benzoquinone + S-Adenosyl-L-methionine <=> 2-Polyprenyl-3-methyl-6-methoxy-1,4-benzoquinone + S-Adenosyl-L-homocysteine (R08774). Catalysed by demethylmenaquinone methyltransferase / 2-methoxy-6-polyprenyl-1,4-benzoquinol methylase: ubiE.

Other genes on the map
  ACBV55_18295: non-oxidative hydroxyarylic acid decarboxylases subunit
  ACBV55_20035: SCP2 domain-containing protein [K24843]

Modules complete in this genome
  Menaquinone biosynthesis, chorismate (+ polyprenyl-PP) => menaquinol (M00116)
  Ubiquinone biosynthesis, prokaryotes, chorismate (+ polyprenyl-PP) => ubiquinol (M00117)
  Ubiquinone biosynthesis, O2-independent, prokaryotes, chorismate (+ polyprenyl-PP) => ubiquinol (M00989)
